# Benzoate degradation - Pukyongiella litopenaei
KEGG pathway thas00362
Organism: Pukyongiella litopenaei (Prokaryotes > Bacteria > Alphaproteobacteria > Pukyongiella)
Projected from a reference pathway through KEGG orthologs, so not all of it need apply to this organism.
Class: Metabolism > Xenobiotics biodegradation and metabolism

Catechol ortho-cleavage, catechol => 3-oxoadipate (module M00568, partly present):
1. Catechol => cis,cis-Muconate. Catechol + Oxygen <=> cis,cis-Muconate (R00817, EC 1.13.11.1). Catalysed by catechol 1,2-dioxygenase: C6Y53_07015.
2. cis,cis-Muconate <=> (S)-5-Oxo-2,5-dihydrofuran-2-acetate (R06989, EC 5.5.1.1). Catalysed by muconate cycloisomerase: C6Y53_07010.
3. (S)-5-Oxo-2,5-dihydrofuran-2-acetate <=> 2-Oxo-2,3-dihydrofuran-5-acetate. Reaction R06990. No gene is listed for this step.
4. 2-Oxo-2,3-dihydrofuran-5-acetate => 3-Oxoadipate. 2-Oxo-2,3-dihydrofuran-5-acetate + H2O <=> 3-Oxoadipate (R02991, EC 3.1.1.24). Catalysed by 3-oxoadipate enol-lactonase: C6Y53_02855, pcaD (C6Y53_10775).

Further reactions:
* Cyclohexane-1-carboxylate => trans-4-Hydroxycyclohexanecarboxylate. Cyclohexane-1-carboxylate + 2 Reduced ferredoxin + Oxygen + 2 H+ <=> trans-4-Hydroxycyclohexanecarboxylate + 2 Oxidized ferredoxin + H2O (R13327, EC 1.14.15.40). Catalysed by 3-phenylpropionate/trans-cinnamate dioxygenase ferredoxin reductase component: C6Y53_14960; ferredoxin, 2Fe-2S: C6Y53_04070.
* 2-Hydroxymuconate semialdehyde => 2-Hydroxymuconate. 2-Hydroxymuconate semialdehyde + NAD+ + H2O <=> 2-Hydroxymuconate + NADH + H+ (R02762, EC 1.2.1.85). Catalysed by aminomuconate-semialdehyde/2-hydroxymuconate-6-semialdehyde dehydrogenase: C6Y53_10940.
* 3-Oxoadipyl-CoA => Succinyl-CoA + Acetyl-CoA. Succinyl-CoA + Acetyl-CoA <=> CoA + 3-Oxoadipyl-CoA (R00829, EC 2.3.1.16, 2.3.1.174). Catalysed by acetyl-CoA acyltransferase: C6Y53_18430; 3-oxoadipyl-CoA thiolase: pcaF (C6Y53_05670).
* 3-Oxoadipate => Succinyl-CoA. 3-Oxoadipate + Acetyl-CoA <=> Acetoacetate + Succinyl-CoA (R13360, EC 2.3.1.318). Catalysed by 3-oxoadipate:acetyl-CoA acetyltransferase: C6Y53_00460, C6Y53_07000.
* 3,4-Dihydroxybenzoate => 3-Carboxy-cis,cis-muconate. 3,4-Dihydroxybenzoate + Oxygen <=> 3-Carboxy-cis,cis-muconate (R01631, EC 1.13.11.3). Catalysed by protocatechuate 3,4-dioxygenase, alpha subunit: pcaG (C6Y53_16015); protocatechuate 3,4-dioxygenase, beta subunit: pcaH (C6Y53_16020).
* 3-Carboxy-cis,cis-muconate => 2-Carboxy-2,5-dihydro-5-oxofuran-2-acetate. 2-Carboxy-2,5-dihydro-5-oxofuran-2-acetate <=> 3-Carboxy-cis,cis-muconate (R03307, EC 5.5.1.2). Catalysed by 3-carboxy-cis,cis-muconate cycloisomerase: C6Y53_10770.
* 2-Carboxy-2,5-dihydro-5-oxofuran-2-acetate <=> 2-Oxo-2,3-dihydrofuran-5-acetate. 2-Carboxy-2,5-dihydro-5-oxofuran-2-acetate <=> 2-Oxo-2,3-dihydrofuran-5-acetate + CO2 (R03470, EC 4.1.1.44). Catalysed by 4-carboxymuconolactone decarboxylase: C6Y53_05420, pcaC (C6Y53_16025).
* 4-Hydroxybenzoate <=> 3,4-Dihydroxybenzoate. 4-Hydroxybenzoate + Oxygen + NADPH + H+ <=> 3,4-Dihydroxybenzoate + NADP+ + H2O (R01298, EC 1.14.13.2). Catalysed by p-hydroxybenzoate 3-monooxygenase: pobA (C6Y53_16030).
* Pimeloyl-CoA => 6-Carboxyhex-2-enoyl-CoA. Pimeloyl-CoA + NAD+ <=> 6-Carboxyhex-2-enoyl-CoA + NADH + H+ (R05311, EC 1.3.1.62). Catalysed by pimeloyl-CoA dehydrogenase large subunit: C6Y53_08110; pimeloyl-CoA dehydrogenase small subunit: C6Y53_08105.
* 3-Hydroxypimeloyl-CoA => 3-Oxopimeloyl-CoA. 3-Hydroxypimeloyl-CoA + NAD+ <=> 3-Oxopimeloyl-CoA + NADH + H+ (R05305, EC 1.1.1.35). Catalysed by 3-hydroxyacyl-CoA dehydrogenase / enoyl-CoA hydratase / 3-hydroxybutyryl-CoA epimerase: C6Y53_09885, C6Y53_17575; 3-hydroxyacyl-CoA dehydrogenase: C6Y53_08115.
* 3-Oxopimeloyl-CoA => Glutaryl-CoA. 3-Oxopimeloyl-CoA + CoA <=> Glutaryl-CoA + Acetyl-CoA (R05586, EC 2.3.1.16). Catalysed by acetyl-CoA acyltransferase: C6Y53_18430.
* Glutaryl-CoA => Crotonoyl-CoA. Glutaryl-CoA + Electron-transferring flavoprotein <=> Crotonoyl-CoA + Reduced electron-transferring flavoprotein + CO2 (R02488, EC 1.3.8.6). Catalysed by glutaryl-CoA dehydrogenase: C6Y53_01065.
* Crotonoyl-CoA => (S)-3-Hydroxybutanoyl-CoA. (S)-3-Hydroxybutanoyl-CoA <=> Crotonoyl-CoA + H2O (R03026, EC 4.2.1.17). Catalysed by 3-hydroxyacyl-CoA dehydrogenase / enoyl-CoA hydratase / 3-hydroxybutyryl-CoA epimerase: C6Y53_09885, C6Y53_17575.
* (S)-3-Hydroxybutanoyl-CoA => Acetoacetyl-CoA. (S)-3-Hydroxybutanoyl-CoA + NADP+ <=> Acetoacetyl-CoA + NADPH + H+ (R01976, EC 1.1.1.157). Catalysed by 3-hydroxybutyryl-CoA dehydrogenase: C6Y53_12460.
* Acetoacetyl-CoA => Acetyl-CoA. 2 Acetyl-CoA <=> CoA + Acetoacetyl-CoA (R00238, EC 2.3.1.16, 2.3.1.9). Catalysed by acetyl-CoA C-acetyltransferase: C6Y53_18430, C6Y53_07665, C6Y53_08300, C6Y53_08715, C6Y53_09880, C6Y53_17580.
* 2,3-Dihydroxybenzoate => 3-Carboxy-2-hydroxymuconate semialdehyde. 2,3-Dihydroxybenzoate + Oxygen <=> 3-Carboxy-2-hydroxymuconate semialdehyde (R01507, EC 1.13.11.14). Catalysed by 2,3-dihydroxy-p-cumate/2,3-dihydroxybenzoate 3,4-dioxygenase: C6Y53_10950, C6Y53_10955.
* 3-Carboxy-2-hydroxymuconate semialdehyde => 2-Hydroxymuconate semialdehyde. 2-Hydroxymuconate semialdehyde + CO2 <=> 3-Carboxy-2-hydroxymuconate semialdehyde (R02763, EC 4.1.1.-). Catalysed by HCOMODA/2-hydroxy-3-carboxy-muconic semialdehyde decarboxylase: C6Y53_10945.
